One subsystem of AGORA2 Bacteroides uniformis str 3978 T3 i, a genome-scale metabolic model of Bacteroides uniformis str 3978 T3 i, version 2.01: 284 reactions (part 2 of 2).

- Isocaproate [extracellular space] <=> Isocaproate [periplasm]. Isocaproate diffusion extracellular to periplasm, no gene assigned.
- proton [periplasm] + Isocaproate [periplasm] <=> proton [cytosol] + Isocaproate [cytosol]. Isocaproate transport via proton symport, periplasmatic, no gene assigned.
- Isovalerate, 3-Methylbutanoate [extracellular space] <=> Isovalerate, 3-Methylbutanoate [periplasm]. Isovalerate, 3-Methylbutanoate diffusion extracellular to periplasm, no gene assigned.
- proton [periplasm] + Isovalerate, 3-Methylbutanoate [periplasm] <=> proton [cytosol] + Isovalerate, 3-Methylbutanoate [cytosol]. Isovalerate transport via proton symport, periplasmatic, no gene assigned.
- Kestopentaose (4 fru, 1 glc inulin-type fructo-oligosaccharide) [extracellular space] <=> Kestopentaose (4 fru, 1 glc inulin-type fructo-oligosaccharide) [periplasm]. Kestopentaose (4 fru, 1 glc inulin-type fructo-oligosaccharide) diffusion extracellular to periplasm, no gene assigned.
- Kestotetraose (3 fru, 1 glc inulin-type fructo-oligosaccharide) [extracellular space] <=> Kestotetraose (3 fru, 1 glc inulin-type fructo-oligosaccharide) [periplasm]. Kestotetraose (3 fru, 1 glc inulin-type fructo-oligosaccharide) diffusion extracellular to periplasm, no gene assigned.
- Kestose (2 fru, 1 glc inulin-type fructo-oligosaccharide) [extracellular space] <=> Kestose (2 fru, 1 glc inulin-type fructo-oligosaccharide) [periplasm]. Kestose (2 fru, 1 glc inulin-type fructo-oligosaccharide) diffusion extracellular to periplasm, no gene assigned.
- potassium [extracellular space] <=> potassium [periplasm]. potassium diffusion extracellular to periplasm, no gene assigned.
- potassium [periplasm] <=> potassium [cytosol]. potassium transport via uniport reversible (facilitated diffusion), periplasmatic, no gene assigned.
- proton [periplasm] + potassium [cytosol] => proton [cytosol] + potassium [periplasm]. potassium proton antiporter irreversible, periplasmatic, no gene assigned.
- D-lactate [extracellular space] <=> D-lactate [periplasm]. D-lactate diffusion extracellular to periplasm, no gene assigned.
- proton [periplasm] + D-lactate [periplasm] <=> proton [cytosol] + D-lactate [cytosol]. D-Lactate Transport via Proton Symport, periplasmatic, no gene assigned.
- L-lactate [extracellular space] <=> L-lactate [periplasm]. L-lactate diffusion extracellular to periplasm, no gene assigned.
- proton [periplasm] + L-lactate [periplasm] => proton [cytosol] + L-lactate [cytosol]. L-lactate reversible transport via proton symport irreversible, periplasmatic, no gene assigned.
- Lactose [extracellular space] <=> Lactose [periplasm]. Lactose diffusion extracellular to periplasm, no gene assigned.
- ATP [cytosol] + Water [cytosol] + Lactose [periplasm] => ADP [cytosol] + proton [cytosol] + Lactose [cytosol] + hydrogenphosphate [cytosol]. lactose transport via ABC system (import), periplasmatic, no gene assigned.
- L-leucine [extracellular space] <=> L-leucine [periplasm]. L-leucine diffusion extracellular to periplasm, no gene assigned.
- proton [periplasm] + L-leucine [periplasm] <=> proton [cytosol] + L-leucine [cytosol]. L-leucine reversible transport via proton symport, periplasmatic, no gene assigned.
- Lichenin from Icelandic moss [extracellular space] <=> Lichenin from Icelandic moss [periplasm]. Lichenin from Icelandic moss diffusion extracellular to periplasm, no gene assigned.
- Laminaribiose [extracellular space] <=> Laminaribiose [periplasm]. Laminaribiose diffusion extracellular to periplasm, no gene assigned.
- laminarin (n=30 repeat units, beta -1,3 glc) [extracellular space] <=> laminarin (n=30 repeat units, beta -1,3 glc) [periplasm]. laminarin (n=30 repeat units, beta -1,3 glc) diffusion extracellular to periplasm, no gene assigned.
- L-lysine [extracellular space] <=> L-lysine [periplasm]. L-lysine diffusion extracellular to periplasm, no gene assigned.
- proton [periplasm] + L-lysine [cytosol] <=> proton [cytosol] + L-lysine [periplasm]. L-lysine transport out via proton antiport reversible, periplasmatic, no gene assigned.
- maltotriose [extracellular space] <=> maltotriose [periplasm]. maltotriose diffusion extracellular to periplasm, no gene assigned.
- ATP [cytosol] + Water [cytosol] + maltotriose [periplasm] => ADP [cytosol] + proton [cytosol] + maltotriose [cytosol] + hydrogenphosphate [cytosol]. Maltotriose transport via ABC system, periplasmatic (EC 3.6.3), no gene assigned.
- Maltose [extracellular space] <=> Maltose [periplasm]. Maltose diffusion extracellular to periplasm, no gene assigned.
- ATP [cytosol] + Water [cytosol] + Maltose [periplasm] => ADP [cytosol] + proton [cytosol] + Maltose [cytosol] + hydrogenphosphate [cytosol]. maltose transport via ABC system, periplasmatic (EC 3.6.3.19), no gene assigned.
- mannotriose (beta-1,4) [extracellular space] <=> mannotriose (beta-1,4) [periplasm]. mannotriose (beta-1,4) diffusion extracellular to periplasm, no gene assigned.
- ATP [cytosol] + Water [cytosol] + mannotriose (beta-1,4) [periplasm] => ADP [cytosol] + proton [cytosol] + mannotriose (beta-1,4) [cytosol] + hydrogenphosphate [cytosol]. mannotriose transport via ABC transporter, periplasmatic, no gene assigned.
- D-Mannose [extracellular space] <=> D-Mannose [periplasm]. D-Mannose diffusion extracellular to periplasm, no gene assigned.
- ATP [cytosol] + Water [cytosol] + D-Mannose [periplasm] => ADP [cytosol] + proton [cytosol] + D-Mannose [cytosol] + hydrogenphosphate [cytosol]. mannose transport via ABC transporter, periplasmatic, no gene assigned.
- Melibiose [extracellular space] <=> Melibiose [periplasm]. Melibiose diffusion extracellular to periplasm, no gene assigned.
- ATP [cytosol] + Water [cytosol] + Melibiose [periplasm] => ADP [cytosol] + proton [cytosol] + Melibiose [cytosol] + hydrogenphosphate [cytosol]. melibiose transport via ABC system (import), periplasmatic, no gene assigned.
- methanol [extracellular space] <=> methanol [periplasm]. methanol diffusion extracellular to periplasm, no gene assigned.
- methanol [periplasm] <=> methanol [cytosol]. Methanol Diffusion, periplasmatic, no gene assigned.
- L-methionine [extracellular space] <=> L-methionine [periplasm]. L-methionine diffusion extracellular to periplasm, no gene assigned.
- proton [periplasm] + L-methionine [periplasm] <=> proton [cytosol] + L-methionine [cytosol]. L-methionine reversible transport via proton symport, periplasmatic, no gene assigned.
- magnesium [extracellular space] <=> magnesium [periplasm]. magnesium diffusion extracellular to periplasm, no gene assigned.
- ATP [cytosol] + Water [cytosol] + magnesium [periplasm] => ADP [cytosol] + proton [cytosol] + magnesium [cytosol] + hydrogenphosphate [cytosol]. magnesium transport via ABC system, periplasmatic, no gene assigned.
- Menaquinone 8 [cytosol] <=> Menaquinone 8 [periplasm]. Menaquinone Secretion/ Uptake (Menaquinone 8), periplasmatic, no gene assigned.
- Menaquinone 8 [extracellular space] <=> Menaquinone 8 [periplasm]. Menaquinone 8 diffusion extracellular to periplasm, no gene assigned.
- Mn2+ [extracellular space] <=> Mn2+ [periplasm]. Mn2+ diffusion extracellular to periplasm, no gene assigned.
- proton [periplasm] + Mn2+ [periplasm] => proton [cytosol] + Mn2+ [cytosol]. manganese transport in via proton symport, periplasmatic, no gene assigned.
- Menaquinone 7 [extracellular space] <=> Menaquinone 7 [periplasm]. Menaquinone 7 diffusion extracellular to periplasm, no gene assigned.
- Menaquinone 7 [periplasm] => Menaquinone 7 [cytosol]. Menaquinone secretion (menaquinone 7), periplasmatic, no gene assigned.
- Sodium [extracellular space] <=> Sodium [periplasm]. Sodium diffusion extracellular to periplasm, no gene assigned.
- proton [cytosol] + Nicotinate [cytosol] <=> proton [periplasm] + Nicotinate [periplasm]. Nicotinic acid transport by proton symport reversible, periplasmatic, no gene assigned.
- Nicotinate [extracellular space] <=> Nicotinate [periplasm]. Nicotinate diffusion extracellular to periplasm, no gene assigned.
- proton [periplasm] + Sodium [cytosol] <=> proton [cytosol] + Sodium [periplasm]. Sodium Proton Antiporter (H:Na Is 1:1), periplasmatic, no gene assigned.
- proton [cytosol] + Nicotinamide [cytosol] <=> proton [periplasm] + Nicotinamide [periplasm]. Nicotinamide transport by proton symport reversible, periplasmatic, no gene assigned.
- Nicotinamide [extracellular space] <=> Nicotinamide [periplasm]. Nicotinamide diffusion extracellular to periplasm, no gene assigned.
- Ammonium [periplasm] <=> Ammonium [cytosol]. Transport of Ammonium ion, periplasmatic, no gene assigned.
- Ammonium [extracellular space] <=> Ammonium [periplasm]. Ammonium diffusion extracellular to periplasm, no gene assigned.
- Nitrate [extracellular space] <=> Nitrate [periplasm]. Nitrate diffusion extracellular to periplasm, no gene assigned.
- ATP [cytosol] + Water [cytosol] + Nitrate [periplasm] => ADP [cytosol] + proton [cytosol] + Nitrate [cytosol] + hydrogenphosphate [cytosol]. nitrate transport via ABC system, periplasmatic (EC 3.6.3.26), no gene assigned.
- O2 [periplasm] => O2 [cytosol]. O2 transport in via diffusion, periplasmatic, no gene assigned.
- O2 [extracellular space] <=> O2 [periplasm]. O2 diffusion extracellular to periplasm, no gene assigned.
- Ornithine [extracellular space] <=> Ornithine [periplasm]. Ornithine diffusion extracellular to periplasm, no gene assigned.
- proton [periplasm] + Ornithine [periplasm] <=> proton [cytosol] + Ornithine [cytosol]. orntithine reversible transport in via proton symport, periplasmatic, no gene assigned.
- proton [periplasm] + Orotate [periplasm] => proton [cytosol] + Orotate [cytosol]. Orotate Transporter, periplasmatic, no gene assigned.
- phenylacetate [extracellular space] <=> phenylacetate [periplasm]. phenylacetate diffusion extracellular to periplasm, no gene assigned.
- proton [periplasm] + phenylacetate [periplasm] <=> proton [cytosol] + phenylacetate [cytosol]. phenylacetate transport in via proton symporter, periplasmatic, no gene assigned.
- Lead [extracellular space] <=> Lead [periplasm]. Lead diffusion extracellular to periplasm, no gene assigned.
- ATP [cytosol] + Water [cytosol] + Lead [cytosol] => ADP [cytosol] + proton [cytosol] + Lead [periplasm] + hydrogenphosphate [cytosol]. Lead (Pb+2) ABC transporter, periplasmatic, no gene assigned.
- Protoheme [extracellular space] <=> Protoheme [periplasm]. Protoheme diffusion extracellular to periplasm, no gene assigned.
- ATP [cytosol] + Water [cytosol] + Protoheme [periplasm] => ADP [cytosol] + proton [cytosol] + Protoheme [cytosol] + hydrogenphosphate [cytosol]. Heme transport via ABC system, periplasmatic, no gene assigned.
- L-phenylalanine [extracellular space] <=> L-phenylalanine [periplasm]. L-phenylalanine diffusion extracellular to periplasm, no gene assigned.
- proton [periplasm] + L-phenylalanine [periplasm] <=> proton [cytosol] + L-phenylalanine [cytosol]. L-phenylalanine reversible transport via proton symport, periplasmatic, no gene assigned.
- ATP [cytosol] + Water [cytosol] + hydrogenphosphate [periplasm] => ADP [cytosol] + proton [cytosol] + 2 hydrogenphosphate [cytosol]. phosphate transport via ABC system, periplasmatic, no gene assigned.
- proton [periplasm] + hydrogenphosphate [periplasm] => proton [cytosol] + hydrogenphosphate [cytosol]. PIt6b irreversible, periplasmatic, no gene assigned.
- 3 Sodium [periplasm] + hydrogenphosphate [periplasm] => 3 Sodium [cytosol] + hydrogenphosphate [cytosol]. PIt7ir, periplasmatic, no gene assigned.
- hydrogenphosphate [extracellular space] <=> hydrogenphosphate [periplasm]. hydrogenphosphate diffusion extracellular to periplasm, no gene assigned.
- (R)-Pantothenate [extracellular space] <=> (R)-Pantothenate [periplasm]. (R)-Pantothenate diffusion extracellular to periplasm, no gene assigned.
- ATP [cytosol] + Water [cytosol] + (R)-Pantothenate [periplasm] => ADP [cytosol] + proton [cytosol] + hydrogenphosphate [cytosol] + (R)-Pantothenate [cytosol]. Pantothenate transport via ECF transporter, periplasmatic, no gene assigned.
- proton [cytosol] + Propionate [cytosol] <=> proton [periplasm] + Propionate [periplasm]. Propionate transport via proton symport reversible, periplasmatic, no gene assigned.
- Propionate [extracellular space] <=> Propionate [periplasm]. propionate diffusion extracellular to periplasm, no gene assigned.
- proton [cytosol] + Diphosphate [cytosol] => proton [periplasm] + Diphosphate [periplasm]. Diphosphate export via proton symport, periplasmatic, no gene assigned.
- Diphosphate [extracellular space] <=> Diphosphate [periplasm]. Diphosphate diffusion extracellular to periplasm, no gene assigned.
- L-proline [extracellular space] <=> L-proline [periplasm]. L-proline diffusion extracellular to periplasm, no gene assigned.
- proton [periplasm] + L-proline [periplasm] <=> proton [cytosol] + L-proline [cytosol]. L-Proline Reversible Transport via Proton Symport, periplasmatic, no gene assigned.
- D-Psicose [extracellular space] <=> D-Psicose [periplasm]. D-Psicose diffusion extracellular to periplasm, no gene assigned.
- ATP [cytosol] + Water [cytosol] + D-Psicose [periplasm] => ADP [cytosol] + proton [cytosol] + hydrogenphosphate [cytosol] + D-Psicose [cytosol]. D-Psicose transport via ABC system, periplasmatic, no gene assigned.
- Putrescine [extracellular space] <=> Putrescine [periplasm]. Putrescine diffusion extracellular to periplasm, no gene assigned.
- ATP [cytosol] + Water [cytosol] + Putrescine [periplasm] => ADP [cytosol] + proton [cytosol] + hydrogenphosphate [cytosol] + Putrescine [cytosol]. Putrescine-ABC transport, periplasmatic (EC 3.6.3.31), no gene assigned.
- pullulan (n=1200 repeat units, alpha-1,4 and alph-1,6 bounds) [extracellular space] <=> pullulan (n=1200 repeat units, alpha-1,4 and alph-1,6 bounds) [periplasm]. pullulan (n=1200 repeat units, alpha-1,4 and alph-1,6 bounds) diffusion extracellular to periplasm, no gene assigned.
- Pyridoxamine [extracellular space] <=> Pyridoxamine [periplasm]. Pyridoxamine diffusion extracellular to periplasm, no gene assigned.
- ATP [cytosol] + Water [cytosol] + Pyridoxamine [periplasm] => ADP [cytosol] + proton [cytosol] + hydrogenphosphate [cytosol] + Pyridoxamine [cytosol]. Pyridoxamine transport via ECF transporter, periplasmatic, no gene assigned.
- Pyridoxine [extracellular space] <=> Pyridoxine [periplasm]. Pyridoxine diffusion extracellular to periplasm, no gene assigned.
- ATP [cytosol] + Water [cytosol] + Pyridoxine [periplasm] => ADP [cytosol] + proton [cytosol] + hydrogenphosphate [cytosol] + Pyridoxine [cytosol]. Pyridoxine transport via ECF transporter, periplasmatic, no gene assigned.
- Pyridoxal [extracellular space] <=> Pyridoxal [periplasm]. Pyridoxal diffusion extracellular to periplasm, no gene assigned.
- ATP [cytosol] + Water [cytosol] + Pyridoxal [periplasm] => ADP [cytosol] + proton [cytosol] + hydrogenphosphate [cytosol] + Pyridoxal [cytosol]. Pyridoxal transport via ECF transporter, periplasmatic, no gene assigned.
- Pyruvate [extracellular space] <=> Pyruvate [periplasm]. pyruvate diffusion extracellular to periplasm, no gene assigned.
- Raffinose [extracellular space] <=> Raffinose [periplasm]. Raffinose diffusion extracellular to periplasm, no gene assigned.
- ATP [cytosol] + Water [cytosol] + Raffinose [periplasm] => ADP [cytosol] + proton [cytosol] + hydrogenphosphate [cytosol] + Raffinose [cytosol]. raffinose transport via ABC system (import), periplasmatic, no gene assigned.
- Riboflavin [extracellular space] <=> Riboflavin [periplasm]. Riboflavin diffusion extracellular to periplasm, no gene assigned.
- proton [periplasm] + Riboflavin [periplasm] <=> proton [cytosol] + Riboflavin [cytosol]. riboflavin transport in via proton symport reversible, periplasmatic, no gene assigned.
- D-ribose [extracellular space] <=> D-ribose [periplasm]. D-ribose diffusion extracellular to periplasm, no gene assigned.
- ATP [cytosol] + Water [cytosol] + D-ribose [periplasm] => ADP [cytosol] + proton [cytosol] + hydrogenphosphate [cytosol] + D-ribose [cytosol]. D-ribose transport via ABC system, periplasmatic (EC 3.6.3.17), no gene assigned.
- L-Rhamnose [extracellular space] <=> L-Rhamnose [periplasm]. L-Rhamnose diffusion extracellular to periplasm, no gene assigned.
- proton [periplasm] + L-Rhamnose [periplasm] <=> proton [cytosol] + L-Rhamnose [cytosol]. L-rhamnose transport via proton symport, periplasmatic, no gene assigned.
- L-serine [extracellular space] <=> L-serine [periplasm]. L-serine diffusion extracellular to periplasm, no gene assigned.
- proton [periplasm] + L-serine [periplasm] <=> proton [cytosol] + L-serine [cytosol]. L-serine reversible transport via proton symport, periplasmatic, no gene assigned.
- Siroheme [extracellular space] <=> Siroheme [periplasm]. Siroheme diffusion extracellular to periplasm, no gene assigned.
- ATP [cytosol] + Water [cytosol] + Siroheme [periplasm] => ADP [cytosol] + proton [cytosol] + hydrogenphosphate [cytosol] + Siroheme [cytosol]. Siroheme transport via ABC system, periplasmatic, no gene assigned.
- sulfate [extracellular space] <=> sulfate [periplasm]. sulfate diffusion extracellular to periplasm, no gene assigned.
- proton [periplasm] + sulfate [periplasm] <=> proton [cytosol] + sulfate [cytosol]. sulfate transport in via proton symport, periplasmatic, no gene assigned.
- Spermidine [extracellular space] <=> Spermidine [periplasm]. Spermidine diffusion extracellular to periplasm, no gene assigned.
- ATP [cytosol] + Water [cytosol] + Spermidine [periplasm] => ADP [cytosol] + proton [cytosol] + hydrogenphosphate [cytosol] + Spermidine [cytosol]. spermidine transport via ABC system, periplasmatic (EC 3.6.3.31), no gene assigned.
- Stachyose [extracellular space] <=> Stachyose [periplasm]. Stachyose diffusion extracellular to periplasm, no gene assigned.
- ATP [cytosol] + Water [cytosol] + Stachyose [periplasm] => ADP [cytosol] + proton [cytosol] + hydrogenphosphate [cytosol] + Stachyose [cytosol]. stachyose transport via ABC system (import), periplasmatic, no gene assigned.
- Succinate [extracellular space] <=> Succinate [periplasm]. Succinate diffusion extracellular to periplasm, no gene assigned.
- proton [periplasm] + Succinate [periplasm] <=> proton [cytosol] + Succinate [cytosol]. succinate transport via proton symport, periplasmatic, no gene assigned.
- Sucrose [extracellular space] <=> Sucrose [periplasm]. Sucrose diffusion extracellular to periplasm, no gene assigned.
- proton [periplasm] + Sucrose [periplasm] => proton [cytosol] + Sucrose [cytosol]. sucrose transport in via proton symport, periplasmatic, no gene assigned.
- Thiamin [extracellular space] <=> Thiamin [periplasm]. Thiamin diffusion extracellular to periplasm, no gene assigned.
- ATP [cytosol] + Water [cytosol] + Thiamin [periplasm] => ADP [cytosol] + proton [cytosol] + hydrogenphosphate [cytosol] + Thiamin [cytosol]. thiamine transport via ABC system, periplasmatic, no gene assigned.
- L-threonine [extracellular space] <=> L-threonine [periplasm]. L-threonine diffusion extracellular to periplasm, no gene assigned.
- proton [periplasm] + L-threonine [periplasm] <=> proton [cytosol] + L-threonine [cytosol]. L-threonine reversible transport via proton symport, periplasmatic, no gene assigned.
- Thymidine [extracellular space] <=> Thymidine [periplasm]. Thymidine diffusion extracellular to periplasm, no gene assigned.
- proton [periplasm] + Thymidine [periplasm] <=> proton [cytosol] + Thymidine [cytosol]. Thymidine Transport in via Proton Symport Reversible, periplasmatic, no gene assigned.
- L-tryptophan [extracellular space] <=> L-tryptophan [periplasm]. L-tryptophan diffusion extracellular to periplasm, no gene assigned.
- proton [periplasm] + L-tryptophan [periplasm] <=> proton [cytosol] + L-tryptophan [cytosol]. L-tryptophan reversible transport via proton symport, periplasmatic, no gene assigned.
- Tyr-194 of apo-glycogenin protein (primer for glycogen synthesis) [extracellular space] <=> Tyr-194 of apo-glycogenin protein (primer for glycogen synthesis) [periplasm]. Tyr-194 of apo-glycogenin protein (primer for glycogen synthesis) diffusion extracellular to periplasm, no gene assigned.
- L-tyrosine [extracellular space] <=> L-tyrosine [periplasm]. L-tyrosine diffusion extracellular to periplasm, no gene assigned.
- proton [periplasm] + L-tyrosine [periplasm] <=> proton [cytosol] + L-tyrosine [cytosol]. L-tyrosine reversible transport via proton symport, periplasmatic, no gene assigned.
- uracil [extracellular space] <=> uracil [periplasm]. uracil diffusion extracellular to periplasm, no gene assigned.
- proton [periplasm] + uracil [periplasm] => proton [cytosol] + uracil [cytosol]. uracil transport in via proton symport, periplasmatic, no gene assigned.
- Uridine [extracellular space] <=> Uridine [periplasm]. Uridine diffusion extracellular to periplasm, no gene assigned.
- proton [periplasm] + Uridine [periplasm] <=> proton [cytosol] + Uridine [cytosol]. Uridine Transport in via Proton Symport Reversible, periplasmatic, no gene assigned.
- L-valine [extracellular space] <=> L-valine [periplasm]. L-valine diffusion extracellular to periplasm, no gene assigned.
- proton [periplasm] + L-valine [periplasm] <=> proton [cytosol] + L-valine [cytosol]. L-valine reversible transport via proton symport, periplasmatic, no gene assigned.
- Xanthine [extracellular space] <=> Xanthine [periplasm]. Xanthine diffusion extracellular to periplasm, no gene assigned.
- proton [periplasm] + Xanthine [periplasm] => proton [cytosol] + Xanthine [cytosol]. xanthine transport in via proton symport, periplasmatic, no gene assigned.
- Oat spelt xylan [extracellular space] <=> Oat spelt xylan [periplasm]. Oat spelt xylan, MW 79200 (DOI: 10.1002/masy.200551405) = 528 xyl_D diffusion extracellular to periplasm, no gene assigned.
- Xyloglucan [extracellular space] <=> Xyloglucan [periplasm]. Xyluglucan, PMID:16663672, Fry SC 1989. 600 glc_D, 360 xyl_D, 108 gal, 60 fuc_L, 6 arab_L diffusion extracellular to periplasm, no gene assigned.
- aldehydo-D-xylose [extracellular space] <=> aldehydo-D-xylose [periplasm]. aldehydo-D-xylose diffusion extracellular to periplasm, no gene assigned.
- ATP [cytosol] + Water [cytosol] + aldehydo-D-xylose [periplasm] => ADP [cytosol] + proton [cytosol] + hydrogenphosphate [cytosol] + aldehydo-D-xylose [cytosol]. D-xylose transport via ABC system, periplasmatic, no gene assigned.
- aldehydo-D-xylose [periplasm] <=> aldehydo-D-xylose [cytosol]. D-Xylose Reversible Transport, periplasmatic, no gene assigned.
- Zinc [extracellular space] <=> Zinc [periplasm]. Zinc diffusion extracellular to periplasm, no gene assigned.
- ATP [cytosol] + Water [cytosol] + Zinc [periplasm] => ADP [cytosol] + proton [cytosol] + hydrogenphosphate [cytosol] + Zinc [cytosol]. zinc transport via ABC system, periplasmatic (EC 3.6.3.5), no gene assigned.
- Pyridoxal 5-phosphate [periplasm] <=> Pyridoxal 5-phosphate [cytosol]. Diffusion, periplasmatic, no gene assigned.

Subsystem: Transport, periplasmatic